Cdk4
Organism: Mus musculus (translated from human by orthology)
Identifier: P30285
Protein name: Cyclin-dependent kinase 4

Regulation collected from pathway and interaction resources:
1. Ccnd1 (G1/S-specific cyclin-D1) activates Cdk4 [BioGRID, Cui2007, DIP, HINT, HPRD, InnateDB, IntAct, KEGG, Lit-BM-17, SIGNOR, SPIKE, Wang; PMID 21306487, 9372967, 9837900, 19237565, 19470470, 10580009, 15681588, 15735718, 16431923, 21242975, 23007395, 23543736, 24218572, 24855949, 25502805, 25910212, 31217276, 31831640, 33961781, 34591642, 7568034, 8662825, 8756624, 9106657, 9228064, 9447971, 15232106, 19075005, 9150368, 25416956, 25241761, 27107012, 31515488, 10908655, 11160398, 11360184, 12036906, 16985050, 17205132, 18537972, 19767775, 20837141, 23707388, 23718855, 26203195, 8259215, 8867812, 8978686, 9178893, 23562856, 7736585, 17517622, 17145710]
2. Cdkn2b (Cyclin-dependent kinase 4 inhibitor B) inhibits Cdk4 [BioGRID, HINT, HPRD, HuRI, IntAct, KEGG, Lit-BM-17, MPPI, SIGNOR, SPIKE, Wang; PMID 10719365, 12529334, 10022865, 10491434, 10580009, 11556834, 11900540, 15065884, 17353931, 17517622, 17881001, 17909018, 17955473, 23602568, 24855949, 25910212, 26496610, 32707033, 33961781, 35271311, 8259215, 9228064, 9529249, 15232106, 7478582, 9111314, 9163429, 16169070, 16189514, 19447967, 21900206, 31515488, 32296183, 10585280, 23455922, 26186194, 28042499, 16161044, 8891723, 9042862, 17145710]
3. Cdkn1b (Cyclin-dependent kinase inhibitor 1B) inhibits Cdk4 [HINT, HPRD, IntAct, KEGG, Lit-BM-17, NetPath, REACH, SPIKE, Wang; PMID 11360184, 11940657, 16326706, 17053782, 19470470, 23543736, 31831640, 32707033, 33961781, 34591612, 9106657, 10908655, 25241761, 10198259, 15695403, 16782892, 18285702, 18615582, 18850315, 20837141, 21439954, 23602568, 23707388, 26186194, 8978686, 9311993, 9464540, 9632134, 9658399, 14597415, 17092340, 16189514]
4. Ccnd3 (G1/S-specific cyclin-D3) activates Cdk4 [DIP, HINT, HPRD, HuRI, IntAct, Lit-BM-17, NetPath, SPIKE, Wang; PMID 19237555, 11896535, 14641107, 16096642, 25910212, 26496610, 30217970, 33961781, 34591612, 9106657, 9447971, 10342870, 15232106, 16189514, 21516116, 21988832, 25416956, 27107012, 31515488, 32296183, 11360184, 16782892, 16985050, 23880157, 26186194, 9716181, 10477583, 14597415, 9508775, 17517622]
5. Cdkn1a (Cyclin-dependent kinase inhibitor 1) inhibits Cdk4 [Cui2007, HINT, HPRD, IntAct, KEGG, Lit-BM-17, REACH, SIGNOR, SPIKE, Wang; PMID 16962592, 23007395, 23543736, 23737759, 30833792, 31831640, 33961781, 8242751, 8756624, 9106657, 15232106, 12383116, 15169570, 15695403, 17556661, 18850315, 20102411, 23443559, 8622677, 9464540, 9632134, 9658399, 30193583, 7626805, 16189514]
6. Cdkn2c (Cyclin-dependent kinase 4 inhibitor C) inhibits Cdk4 [Cui2007, HINT, HPRD, HuRI, IntAct, KEGG, Lit-BM-17, SIGNOR, SPIKE, Wang; PMID 10022865, 11900540, 17353931, 25910212, 32707033, 33961781, 35271311, 8001816, 21988832, 25416956, 27107012, 31515488, 32296183, 23455922, 23602568, 26186194, 8891723, 16915296, 17145710]
7. Cdk7 (Cyclin-dependent kinase 7) activates Cdk4 [ACSN, DIP, HPRD, Kinexus, PhosphoNetworks, PhosphoPoint, PhosphoSite, RLIMS-P, SIGNOR, Sparser, Wang, iPTMnet, phosphoELM; PMID 11900249, 12459251, 12648680, 12814430, 15703371, 16697054, 16782892, 17386261, 17884153, 19667075, 19809470, 19847258, 7533895, 16327805, 14754892, 8139570, 14597415, 28368408]
8. Ccnd2 (G1/S-specific cyclin-D2) activates Cdk4 [Cui2007, DIP, HINT, HPRD, HuRI, IntAct, NetPath, SPIKE, Wang; PMID 9325318, 11291051, 11896535, 25910212, 30217970, 33961781, 9447971, 27107012, 31515488, 32296183, 10477583, 16189514, 17517622]
9. Cdc25a (M-phase inducer phosphatase 1) activates Cdk4 [ACSN, DEPOD, KEGG, SIGNOR, Wang; PMID 1075565, 15279786, 17303408, 17568790, 17660363, 18073536, 18590585, 18786381, 7575488, 10454565, 11585757, 23429262, 27485204]
10. Gsk3b (Glycogen synthase kinase-3 beta) inhibits Cdk4 [ACSN, Wang; PMID 10385618, 10486203, 11124803, 11152665, 12459251, 12615961, 12969793, 14536078, 16039586, 16732330, 18167338, 19757160, 20537194]
11. Mnat1 (CDK-activating kinase assembly factor MAT1) activates Cdk4 [ACSN, Wang; PMID 11900249, 12459251, 12648680, 12814430, 15703371, 16697054, 16782892, 17386261, 17884153, 19667075, 19809470, 19847258, 7533895]
12. Cdkn2d (Cyclin-dependent kinase 4 inhibitor D) activates (majority of sources) or inhibits Cdk4 [HINT, HPRD, HuRI, IntAct, SPIKE, Wang; PMID 10022865, 25910212, 32707033, 33961781, 7739548, 16189514, 25416956, 27107012, 31515488, 32296183, 16915296]
13. Sertad1 (SERTA domain-containing protein 1) inhibits Cdk4 [ACSN, HINT, HPRD; PMID 11960696, 8001816, 8078588, 8259215, 8741839, 10580009, 15065884]
14. Cdkn1c (Cyclin-dependent kinase inhibitor 1C) inhibits Cdk4 [HINT, HPRD, SPIKE, Wang; PMID 10713702, 33961781, 9106657, 17145710]
15. Myc (Myc proto-oncogene protein) activates Cdk4 [HINT, Lit-BM-17, SPIKE, Wang; PMID 22094256, 21988832, 11602341, 17093053]
16. Lyn (Tyrosine-protein kinase Lyn) acts on Cdk4 [InnateDB, Kinexus, PhosphoSite, SPIKE, iPTMnet; PMID 17353931, 18479465, 17145710]
17. Mapk8 acts on Cdk4 [PhosphoSite; PMID 14754892, 16782892, 28566333]
18. Nfatc2 (Nuclear factor of activated T-cells, cytoplasmic 2) inhibits Cdk4 [ACSN, Wang; PMID 11030334, 11402342, 12453415]
19. Mapk9 (Mitogen-activated protein kinase 9) acts on Cdk4 [PhosphoSite, REACH; PMID 28368408]
20. Src (Proto-oncogene tyrosine-protein kinase Src) acts on Cdk4 [Kinexus, PhosphoSite, Sparser, iPTMnet; PMID 18479465]
21. Yes1 (Tyrosine-protein kinase Yes) inhibits Cdk4 [Kinexus, PhosphoSite, SIGNOR, iPTMnet; PMID 18479465]
22. Signalling regulators without a cited paper, each inhibits Cdk4: Atf2, Jund, Nfatc1, Nfatc3, Tgfb1 [Wang]; Ccna2 [Cui2007, Wang]; Cdk1, Cdk2, S100a4, Slc12a9 [KEGG]
23. Signalling regulators without a cited paper, each activates Cdk4: E2f1, Ets1, Fos, Gadd45a, Il6, Jun, Kat2a, Mapk1, Mapk3, Max, Pou4f2, Smurf1, Supt3, Supt7l, Taf10, Taf12, Taf9, Trim25 [Wang]; Pcna [Cui2007, Wang]
24. Myc (Myc proto-oncogene protein) induces transcription of Cdk4 [DoRothEA-A, ENCODE-proximal, ExTRI, FANTOM4, HTRI, HTRIdb, IntAct, KEGG, PAZAR, Pavlidis2021, RegNetwork, SIGNOR, TFactS, TRED, TRRUST, DoRothEA confidence A; PMID 10688915, 11983916, 12835716, 14519204, 15208653, 17728244, 18414489, 21384303, 22395148, 24951594]
25. Tp53 (Cellular tumor antigen p53) represses transcription of Cdk4 [ARACNe-GTEx, ExTRI, GEREDB, TRRUST, DoRothEA confidence D; PMID 17196522, 17530187, 18769160, 19027820, 19771278, 22270849, 7851794, 8846917]
26. Jund (Transcription factor JunD) represses transcription of Cdk4 [ExTRI, NTNU.Curated; PMID 17253961, 20181929]
27. Nfkb1 (Nuclear factor NF-kappa-B p105 subunit) induces transcription of Cdk4 [ARACNe-GTEx, ExTRI, KEGG, TRRUST, DoRothEA confidence A; PMID 18425349, 24296733]
28. Atf2 (Cyclic AMP-dependent transcription factor ATF-2) represses transcription of Cdk4 [ExTRI, NTNU.Curated; PMID 20181929]
29. Esr1 (Estrogen receptor) induces transcription of Cdk4 [TRRUST, DoRothEA confidence D; PMID 22179484]
30. Fos (Protein c-Fos) induces transcription of Cdk4 [ENCODE-proximal, ExTRI, KEGG, PAZAR, DoRothEA confidence A; PMID 8846917]
31. Gata4 (Transcription factor GATA-4) induces transcription of Cdk4 [ExTRI, NTNU.Curated; PMID 18591257]
32. Irf1 (Interferon regulatory factor 1) represses transcription of Cdk4 [TRRUST, DoRothEA confidence D; PMID 22200613]
33. Klf4 (Krueppel-like factor 4) induces transcription of Cdk4 [ExTRI, NTNU.Curated; PMID 23884787]
34. Nfatc2 (Nuclear factor of activated T-cells, cytoplasmic 2) represses transcription of Cdk4 [ExTRI, FANTOM4, GOA, KEGG, DoRothEA confidence A; PMID 12453415]
35. Nr3c1 (Glucocorticoid receptor) represses transcription of Cdk4 [TRRUST, DoRothEA confidence D; PMID 9154817]
36. Rela (Transcription factor p65) induces transcription of Cdk4 [ARACNe-GTEx, KEGG, TRRUST, DoRothEA confidence A; PMID 18425349]
37. Satb1 induces transcription of Cdk4 [TRRUST, DoRothEA confidence D; PMID 22583549]
38. Sin3b (Paired amphipathic helix protein Sin3b) induces transcription of Cdk4 [IntAct; PMID 24951594]
39. Sox6 (Transcription factor SOX-6) represses transcription of Cdk4 [TRRUST, DoRothEA confidence D; PMID 21084391]
40. Sox9 (Transcription factor SOX-9) activates (majority of sources) or inhibits Cdk4 [TRRUST, DoRothEA confidence D; PMID 20651055]
41. Sp1 induces transcription of Cdk4 [ExTRI, GEREDB, TRRUST, DoRothEA confidence D; PMID 19017637]
42. Usf1 (Upstream stimulatory factor 1) induces transcription of Cdk4 [DoRothEA-A, ENCODE-proximal, ExTRI, FANTOM4, HOCOMOCO, HTRI, HTRIdb, NTNU.Curated, DoRothEA confidence A; PMID 15208653]
43. Usf2 (Upstream stimulatory factor 2) induces transcription of Cdk4 [ENCODE-proximal, HOCOMOCO, HTRI, HTRIdb, DoRothEA confidence C; PMID 15208653]
44. Transcription factors without a cited paper, each regulates transcription of Cdk4: Ets1 [KEGG, PAZAR, DoRothEA confidence A]
45. Dephosphorylation at Tyr17 by Cdc25a [SIGNOR; PMID 23429262, 27485204]
46. Phosphorylation at Tyr17 by Cdc25a [SIGNOR; PMID 23429262]; Yes1 [KEA, PhosphoSite, SIGNOR; PMID 18479465]; Src [KEA, PhosphoSite, Sparser; PMID 18479465]; Lyn [KEA, PhosphoSite; PMID 18479465]
47. Phosphorylation at Thr172 by Cdk7 [HPRD, KEA, PhosphoNetworks, PhosphoSite, RLIMS-P, SIGNOR, Sparser, phosphoELM; PMID 14754892, 8139570, 14597415, 28368408]; Mnat1 [SIGNOR; PMID 8139570]; Mapk9 [PhosphoSite, REACH; PMID 28368408]; Mapk8 [PhosphoSite]
48. Binding partners, no direction known: Aspm [HINT, SPIKE; PMID 17353931, 26496610, 17145710]; Cdk6 [Cui2007, HINT, Wang; PMID 33961781]; Ephb2 [KEGG]; Hook1 [HINT, HuRI, IntAct; PMID 25910212, 25416956, 31515488, 32296183]; Hsp90aa1 [DIP, HINT; PMID 8703009, 16611982, 32707033, 33961781]; Hsp90ab1 [HINT, IntAct, Lit-BM-17; PMID 27339980, 32707033, 33961781, 36279628, 22939624, 23455922, 26186194]; Jun [KEGG]; Mapk1 [KEGG]; Nfatc1 [KEGG]; Ybx3 [Lit-BM-17, Wang; PMID 10100871]